One subsystem of EMBL GEMs Devosia insulae DS 56, a genome-scale metabolic model of Devosia insulae DS 56: 54 reactions and 22 genes.
The model file names no subsystems; reactions are grouped by the subsystem or pathway that their identifiers have in BiGG, VMH, KEGG or MetaCyc, so a group may be only a fragment of its pathway.

reaction | equation | compartment | EC | gene rule | PMID
Acyl-CoA dehydrogenase (butanoyl-CoA) | Butanoyl-CoA + FAD <-> Crotonoyl-CoA + FADH2 | cytosol | 1.3.99.3 | WP_069909632.1 | -
3-hydroxyacyl-CoA dehydratase (3-hydroxybutanoyl-CoA) | (S)-3-Hydroxybutanoyl-CoA <-> Crotonoyl-CoA + H2O | cytosol | 4.2.1.55 | WP_069908295.1 or WP_069909633.1 or WP_069910065.1 or WP_069912014.1 | -
Acyl-CoA dehydrogenase (hexanoyl-CoA) | FAD + Hexanoyl-CoA (n-C6:0CoA) <-> FADH2 + Trans-Hex-2-enoyl-CoA | cytosol | 1.3.99.3 | WP_069909632.1 | -
3-hydroxyacyl-CoA dehydratase (3-hydroxyhexanoyl-CoA) | (S)-3-Hydroxyhexanoyl-CoA <-> H2O + Trans-Hex-2-enoyl-CoA | cytosol | 4.2.1.74 | WP_069908295.1 or WP_069909633.1 or WP_069910065.1 | -
Acyl-CoA dehydrogenase (octanoyl-CoA) | FAD + Octanoyl-CoA (n-C8:0CoA) <-> FADH2 + Trans-Oct-2-enoyl-CoA | cytosol | 1.3.99.3 | WP_069909632.1 | -
3-hydroxyacyl-CoA dehydratase (3-hydroxyoctanoyl-CoA) | (S)-3-Hydroxyoctanoyl-CoA <-> H2O + Trans-Oct-2-enoyl-CoA | cytosol | 4.2.1.74 | WP_069908295.1 or WP_069909633.1 or WP_069910065.1 | -
Acyl-CoA dehydrogenase (dodecanoyl-CoA) | Dodecanoyl-CoA (n-C12:0CoA) + FAD -> Trans-Dodec-2-enoyl-CoA + FADH2 | cytosol | 1.3.99.3 | WP_069909632.1 | -
3-hydroxyacyl-CoA dehydratase (3-hydroxydodecanoyl-CoA) | (S)-3-Hydroxydodecanoyl-CoA <-> Trans-Dodec-2-enoyl-CoA + H2O | cytosol | 4.2.1.74 | WP_069908295.1 or WP_069909633.1 or WP_069910065.1 | -
Acyl-CoA dehydrogenase (tetradecanoyl-CoA) | FAD + Tetradecanoyl-CoA (n-C14:0CoA) <-> FADH2 + Trans-Tetradec-2-enoyl-CoA | cytosol | 1.3.99.3 | WP_069909632.1 | -
3-cis-2-trans-enoyl-CoA isomerase | Tetradecenoyl-CoA (n-C14:1CoA) <-> Trans-Tetradec-2-enoyl-CoA | cytosol | 5.3.3.8 | WP_069908295.1 or WP_069910065.1 or WP_084645907.1 | -
3-hydroxyacyl-CoA dehydratase (3-hydroxytetradecanoyl-CoA) | (S)-3-Hydroxytetradecanoyl-CoA <-> H2O + Trans-Tetradec-2-enoyl-CoA | cytosol | 4.2.1.74 | WP_069908295.1 or WP_069909633.1 or WP_069910065.1 | -
Acyl-CoA dehydrogenase (octadecanoyl-CoA) | FAD + Stearoyl-CoA (n-C18:0CoA) <-> FADH2 + Trans-Octadec-2-enoyl-CoA | cytosol | - | WP_069909632.1 | -
3-cis-2-trans-enoyl-CoA isomerase | Octadecenoyl-CoA (n-C18:1CoA) <-> Trans-Octadec-2-enoyl-CoA | cytosol | 5.3.3.8 | WP_069908295.1 or WP_069910065.1 or WP_084645907.1 | -
3-hydroxyacyl-CoA dehydratase (3-hydroxyoctadecanoyl-CoA) | (S)-3-Hydroxyoctadecanoyl-CoA <-> H2O + Trans-Octadec-2-enoyl-CoA | cytosol | 4.2.1.134 | WP_069908295.1 or WP_069909633.1 or WP_069910065.1 | -
3-cis-2-trans-enoyl-CoA isomerase | Hexadecenoyl-CoA (n-C16:1CoA) <-> Trans-Hexadec-2-enoyl-CoA | cytosol | 5.3.3.8 | WP_069908295.1 or WP_069910065.1 or WP_084645907.1 | -
Acyl-CoA dehydrogenase (hexadecanoyl-CoA) | FAD + Palmitoyl-CoA (n-C16:0CoA) <-> FADH2 + Trans-Hexadec-2-enoyl-CoA | cytosol | 1.3.99.3 | WP_069909632.1 | -
3-hydroxyacyl-CoA dehydratase (3-hydroxyhexadecanoyl-CoA) | (S)-3-Hydroxyhexadecanoyl-CoA <-> H2O + Trans-Hexadec-2-enoyl-CoA | cytosol | 4.2.1.74 | WP_069908295.1 or WP_069909633.1 or WP_069910065.1 | -
Acetyl-CoA C-acetyltransferase | 2 Acetyl-CoA <-> Acetoacetyl-CoA + CoA | cytosol | 2.3.1.9 | WP_069909634.1 or WP_069910375.1 or WP_069912460.1 or WP_084646171.1 | -
3-hydroxyacyl-CoA dehydrogenase (acetoacetyl-CoA) | Acetoacetyl-CoA + H+ + NADH <-> (S)-3-Hydroxybutanoyl-CoA + NAD+ | cytosol | 1.1.1.35 | WP_069909633.1 | -
3-hydroxyacyl-CoA dehydrogenase (acetoacetyl-CoA) | (S)-3-Hydroxybutanoyl-CoA + NAD+ -> Acetoacetyl-CoA + H+ + NADH | cytosol | 1.1.1.35 | WP_069909633.1 or WP_084645907.1 | -
3-ketoacyl-CoA thiolase | Acetoacetyl-CoA + CoA -> 2 Acetyl-CoA | cytosol | 2.3.1.9 | WP_069909634.1 | -
Acetyl-CoA C-acyltransferase (butanoyl-CoA) (r) | Acetyl-CoA + Butanoyl-CoA <-> 3-Oxohexanoyl-CoA + CoA | cytosol | 2.3.1.9 | WP_069909634.1 | -
3-hydroxyacyl-CoA dehydrogenase (3-oxohexanoyl-CoA) | 3-Oxohexanoyl-CoA + H+ + NADH <-> (S)-3-Hydroxyhexanoyl-CoA + NAD+ | cytosol | 1.1.1.35 | WP_069909633.1 | -
3-hydroxyacyl-CoA dehydrogenase (3-oxohexanoyl-CoA) | (S)-3-Hydroxyhexanoyl-CoA + NAD+ -> 3-Oxohexanoyl-CoA + H+ + NADH | cytosol | 1.1.1.35 | WP_069909633.1 or WP_084645907.1 | -
Acetyl-CoA C-acyltransferase (hexanoyl-CoA) (r) | Acetyl-CoA + Hexanoyl-CoA (n-C6:0CoA) <-> 3-Oxooctanoyl-CoA + CoA | cytosol | 2.3.1.9 | WP_069909634.1 | -
3-hydroxyacyl-CoA dehydrogenase (3-oxooctanoyl-CoA) | 3-Oxooctanoyl-CoA + H+ + NADH <-> (S)-3-Hydroxyoctanoyl-CoA + NAD+ | cytosol | 1.1.1.35 | WP_069909633.1 | -
3-hydroxyacyl-CoA dehydrogenase (3-oxooctanoyl-CoA) | (S)-3-Hydroxyoctanoyl-CoA + NAD+ -> 3-Oxooctanoyl-CoA + H+ + NADH | cytosol | 1.1.1.35 | WP_069909633.1 or WP_084645907.1 | -
Acetyl-CoA C-acyltransferase (octanoyl-CoA) (r) | Acetyl-CoA + Octanoyl-CoA (n-C8:0CoA) <-> 3-Oxodecanoyl-CoA + CoA | cytosol | 2.3.1.9 | WP_069909634.1 | -
3-hydroxyacyl-CoA dehydrogenase (3-oxodecanoyl-CoA) | 3-Oxodecanoyl-CoA + H+ + NADH <-> (S)-3-Hydroxydecanoyl-CoA + NAD+ | cytosol | 1.1.1.35 | WP_069909633.1 | -
3-hydroxyacyl-CoA dehydratase (3-hydroxydecanoyl-CoA) | (S)-3-Hydroxydecanoyl-CoA <-> Trans-Dec-2-enoyl-CoA + H2O | cytosol | 4.2.1.74 | WP_069908295.1 or WP_069909633.1 or WP_069910065.1 | -
Acyl-CoA dehydrogenase (decanoyl-CoA) | Decanoyl-CoA (n-C10:0CoA) + FAD <-> Trans-Dec-2-enoyl-CoA + FADH2 | cytosol | 1.3.99.3 | WP_069909632.1 | -
3-hydroxyacyl-CoA dehydrogenase (3-oxodecanoyl-CoA) | (S)-3-Hydroxydecanoyl-CoA + NAD+ -> 3-Oxodecanoyl-CoA + H+ + NADH | cytosol | 1.1.1.35 | WP_069909633.1 or WP_084645907.1 | -
Acetyl-CoA C-acyltransferase (dodecanoyl-CoA) (r) | Acetyl-CoA + Dodecanoyl-CoA (n-C12:0CoA) <-> 3-Oxotetradecanoyl-CoA + CoA | cytosol | 2.3.1.9 | WP_069909634.1 | -
3-hydroxyacyl-CoA dehydrogenase (3-oxotetradecanoyl-CoA) | 3-Oxotetradecanoyl-CoA + H+ + NADH <-> (S)-3-Hydroxytetradecanoyl-CoA + NAD+ | cytosol | 1.1.1.35 | WP_069909633.1 | -
3-hydroxyacyl-CoA dehydrogenase (3-oxotetradecanoyl-CoA) | (S)-3-Hydroxytetradecanoyl-CoA + NAD+ -> 3-Oxotetradecanoyl-CoA + H+ + NADH | cytosol | 1.1.1.35 | WP_069909633.1 or WP_084645907.1 | -
Acetyl-CoA C-acyltransferase (tetradecanoyl-CoA) (r) | Acetyl-CoA + Tetradecanoyl-CoA (n-C14:0CoA) <-> 3-Oxohexadecanoyl-CoA + CoA | cytosol | 2.3.1.9 | WP_069909634.1 | -
3-hydroxyacyl-CoA dehydrogenase (3-oxohexadecanoyl-CoA) | 3-Oxohexadecanoyl-CoA + H+ + NADH <-> (S)-3-Hydroxyhexadecanoyl-CoA + NAD+ | cytosol | 1.1.1.35 | WP_069909633.1 | -
3-hydroxyacyl-CoA dehydrogenase (3-oxohexadecanoyl-CoA) | (S)-3-Hydroxyhexadecanoyl-CoA + NAD+ -> 3-Oxohexadecanoyl-CoA + H+ + NADH | cytosol | 1.1.1.35 | WP_069909633.1 or WP_084645907.1 | -
Acetyl-CoA acyltransferase (hexadecanoyl-CoA), (r) | 3-Oxooctadecanoyl-CoA + CoA <-> Acetyl-CoA + Palmitoyl-CoA (n-C16:0CoA) | cytosol | - | WP_069909634.1 | -
Acetyl-CoA carboxylase | Acetyl-CoA + ATP + Bicarbonate -> ADP + H+ + Malonyl-CoA + Phosphate | cytosol | 6.4.1.2 | WP_069907581.1 and WP_069909553.1 and WP_069909554.1 and WP_069910208.1 | -
Malonyl-CoA-ACP transacylase | Acyl carrier protein + Malonyl-CoA <-> CoA + Malonyl-[acyl-carrier protein] | cytosol | 2.3.1.86 | WP_084645889.1 or (WP_055048542.1 and WP_084645889.1) | -
Fatty acid biosynthesis (n-C12:0) | Acetoacetyl-ACP + 14 H+ + 4 Malonyl-[acyl-carrier protein] + 10 NADPH -> 4 Acyl carrier protein + 4 CO2 + Dodecanoyl-ACP (n-C12:0ACP) + 5 H2O + 10 NADP+ | cytosol | - | (WP_055879302.1 and WP_069908344.1 and WP_069908345.1 and WP_069909838.1) or (WP_055879302.1 and WP_069908344.1 and WP_069909506.1 and WP_069909838.1) | -
Acetyl-CoA ACP transacylase | Acyl carrier protein + Acetyl-CoA <-> Acetyl-ACP + CoA | cytosol | 2.3.1.86 | WP_069908345.1 or WP_069909506.1 or WP_069912246.1 or (WP_055048542.1 and WP_069912246.1) | -
Beta-ketoacyl-ACP synthase | Acetyl-ACP + H+ + Malonyl-[acyl-carrier protein] -> Acyl carrier protein + Acetoacetyl-ACP + CO2 | cytosol | 2.3.1.86 | WP_069908345.1 or WP_069909506.1 or WP_069912246.1 | -
Fatty acid biosynthesis (n-C14:0) | Acetoacetyl-ACP + 17 H+ + 5 Malonyl-[acyl-carrier protein] + 12 NADPH -> 5 Acyl carrier protein + 5 CO2 + 6 H2O + Myristoyl-ACP (n-C14:0ACP) + 12 NADP+ | cytosol | - | (WP_055879302.1 and WP_069908344.1 and WP_069908345.1 and WP_069909838.1) or (WP_055879302.1 and WP_069908344.1 and WP_069909506.1 and WP_069909838.1) | -
Fatty acid biosynthesis (n-C16:0) | Acetoacetyl-ACP + 20 H+ + 6 Malonyl-[acyl-carrier protein] + 14 NADPH -> 6 Acyl carrier protein + 6 CO2 + 7 H2O + 14 NADP+ + Palmitoyl-ACP (n-C16:0ACP) | cytosol | - | (WP_055879302.1 and WP_069908344.1 and WP_069908345.1 and WP_069909838.1) or (WP_055879302.1 and WP_069908344.1 and WP_069909506.1 and WP_069909838.1) | -
3-hydroxy-myristoyl-ACP synthesis | Dodecanoyl-ACP (n-C12:0ACP) + 2 H+ + Malonyl-[acyl-carrier protein] + NADPH -> (R)-3-Hydroxytetradecanoyl-[acyl-carrier protein] + Acyl carrier protein + CO2 + NADP+ | cytosol | - | (WP_055879302.1 and WP_069908345.1) or (WP_055879302.1 and WP_069909506.1) | -
Beta-ketoacyl-ACP synthase (2) | Acetyl-CoA + H+ + Malonyl-[acyl-carrier protein] -> Acetoacetyl-ACP + CO2 + CoA | cytosol | 2.3.1.180 | WP_069909506.1 or WP_069912246.1 | -
Malonyl-ACP decarboxylase | H+ + Malonyl-[acyl-carrier protein] -> Acetyl-ACP + CO2 | cytosol | 4.1.1.87 | WP_069908345.1 or WP_069909506.1 or WP_069912246.1 | -
Acetyl-CoA C-acyltransferase (decanoyl-CoA) (r) | 3-Oxododecanoyl-CoA + CoA -> Acetyl-CoA + Decanoyl-CoA (n-C10:0CoA) | cytosol | 2.3.1.9 | WP_069909634.1 | -
3-hydroxyacyl-CoA dehydrogenase (3-oxododecanoyl-CoA) | 3-Oxododecanoyl-CoA + H+ + NADH <-> (S)-3-Hydroxydodecanoyl-CoA + NAD+ | cytosol | 1.1.1.35 | WP_069909633.1 | -
3-hydroxyacyl-CoA dehydrogenase (3-oxododecanoyl-CoA) | (S)-3-Hydroxydodecanoyl-CoA + NAD+ -> 3-Oxododecanoyl-CoA + H+ + NADH | cytosol | 1.1.1.35 | WP_069909633.1 or WP_084645907.1 | -
3-hydroxyacyl-CoA dehydrogenase (3-oxooctadecanoyl-CoA), peroxisomal | 3-Oxooctadecanoyl-CoA + H+ + NADH <-> (S)-3-Hydroxyoctadecanoyl-CoA + NAD+ | cytosol | 1.1.1.35 | WP_069909633.1 | -
3-hydroxyacyl-CoA dehydrogenase (3-oxooctadecanoyl-CoA) | (S)-3-Hydroxyoctadecanoyl-CoA + NAD+ -> 3-Oxooctadecanoyl-CoA + H+ + NADH | cytosol | 1.1.1.35 | WP_069909633.1 or WP_084645907.1 | -

Genes: WP_069909634.1, WP_069910375.1, WP_069912460.1, WP_084646171.1, WP_069907581.1, WP_069909553.1, WP_069909554.1, WP_069910208.1, WP_069909632.1, WP_069908345.1, WP_069909506.1, WP_069912246.1, WP_055048542.1, WP_055879302.1, WP_069908344.1, WP_069909838.1, WP_069908295.1, WP_069910065.1, WP_084645907.1, WP_069909633.1, WP_069912014.1, WP_084645889.1

Subsystem: Membrane Lipid Metabolism